One subsystem of Aeromonas_bestiarum_S25_bc25_testmultiplegenomes (TheMEMOLab/SalmonMicrobialGenomeAtlas_SMGA), a genome-scale metabolic model of Aeromonas bestiarum: 14 reactions and 12 genes.

reaction | equation | compartment | EC | gene rule | PMID
adenylsuccinate lyase | N6-(1,2-Dicarboxyethyl)-AMP ⇌ AMP + Fumarate | cytosol | 4.3.2.2 | Aeromonas_bestiarum_S25_bc25__testmultiplegenomes.RAST.CDS.3408 or Aeromonas_bestiarum_S25_bc25__testmultiplegenomes.RAST.CDS.3408 | -
adenylosuccinate lyase | (S)-2-[5-Amino-1-(5-phospho-D-ribosyl)imidazole-4-carboxamido]succinate ⇌ 5-Amino-1-(5-Phospho-D-ribosyl)imidazole-4-carboxamide + Fumarate | cytosol | 4.3.2.2 | Aeromonas_bestiarum_S25_bc25__testmultiplegenomes.RAST.CDS.3408 | -
Phosphoribosylaminoimidazolecarboxamide Formyltransferase | 10-Formyltetrahydrofolate + 5-Amino-1-(5-Phospho-D-ribosyl)imidazole-4-carboxamide ⇌ 5-Formamido-1-(5-phospho-D-ribosyl)imidazole-4-carboxamide + 5,6,7,8-Tetrahydrofolate | cytosol | 2.1.2.3 | Aeromonas_bestiarum_S25_bc25__testmultiplegenomes.RAST.CDS.1000 | -
IMP Cyclohydrolase | H2O + IMP ⇌ 5-Formamido-1-(5-phospho-D-ribosyl)imidazole-4-carboxamide | cytosol | 2.1.2.3, 3.5.4.10 | Aeromonas_bestiarum_S25_bc25__testmultiplegenomes.RAST.CDS.1000 | -
1-(5-Phosphoribosyl)-5-amino-4-imidazolecarboxamide:pyrophosphate phosphoribosyltransferase | 5-Amino-4-imidazolecarboxyamide + 5-Phospho-alpha-D-ribose 1-diphosphate → 5-Amino-1-(5-Phospho-D-ribosyl)imidazole-4-carboxamide + H+ + Diphosphate | cytosol | - | Aeromonas_bestiarum_S25_bc25__testmultiplegenomes.RAST.CDS.2389 | -
phosphoribosylaminoimidazole carboxylase (mutase rxn) | 5-amino-1-(5-phospho-D-ribosyl)imidazole-4-carboxylate ⇌ 5-phosphoribosyl-5-carboxyaminoimidazole | cytosol | 5.4.99.18 | Aeromonas_bestiarum_S25_bc25__testmultiplegenomes.RAST.CDS.4676 | -
Glutamine Phosphoribosyldiphosphate Amidotransferase | L-glutamine + H2O + 5-Phospho-alpha-D-ribose 1-diphosphate → L-glutamate + Diphosphate + 5-Phospho-beta-D-ribosylamine | cytosol | 2.4.2.14 | Aeromonas_bestiarum_S25_bc25__testmultiplegenomes.RAST.CDS.2268 | -
phosphoribosylglycinamide synthetase | ATP + Glycine + 5-Phospho-beta-D-ribosylamine → ADP + N1-(5-Phospho-D-ribosyl)glycinamide + H+ + phosphate | cytosol | - | Aeromonas_bestiarum_S25_bc25__testmultiplegenomes.RAST.CDS.999 | -
phosphoribosylglycinamide formyltransferase, irreversible | 10-Formyltetrahydrofolate + N1-(5-Phospho-D-ribosyl)glycinamide → N2-Formyl-N1-(5-phospho-D-ribosyl)glycinamide + H+ + 5,6,7,8-Tetrahydrofolate | cytosol | - | Aeromonas_bestiarum_S25_bc25__testmultiplegenomes.RAST.CDS.3188 | -
Phosphoribosylformylglycinamidine Synthase | ATP + N2-Formyl-N1-(5-phospho-D-ribosyl)glycinamide + L-glutamine + H2O → ADP + 2-(Formamido)-N1-(5-phospho-D-ribosyl)acetamidine + L-glutamate + H+ + phosphate | cytosol | 6.3.5.3 | Aeromonas_bestiarum_S25_bc25__testmultiplegenomes.RAST.CDS.1917 and Aeromonas_bestiarum_S25_bc25__testmultiplegenomes.RAST.CDS.1917 | -
phosphoribosylaminoimidazole synthase | ATP + 2-(Formamido)-N1-(5-phospho-D-ribosyl)acetamidine → ADP + 5-amino-1-(5-phospho-D-ribosyl)imidazole + 2 H+ + phosphate | cytosol | 6.3.3.1 | Aeromonas_bestiarum_S25_bc25__testmultiplegenomes.RAST.CDS.3187 | -
GAR transformylase-T | ATP + Formate + N1-(5-Phospho-D-ribosyl)glycinamide → ADP + N2-Formyl-N1-(5-phospho-D-ribosyl)glycinamide + H+ + phosphate | cytosol | 2.1.2, 2.1.2.- | Aeromonas_bestiarum_S25_bc25__testmultiplegenomes.RAST.CDS.2416 | -
Insosine Kinase | ATP + Inosine → ADP + H+ + IMP | cytosol | 2.7.1.73 | Aeromonas_bestiarum_S25_bc25__testmultiplegenomes.RAST.CDS.2669 | -
phosphoribosylaminoimidazolesuccinocarboxamide synthase | 5-amino-1-(5-phospho-D-ribosyl)imidazole-4-carboxylate + L-aspartate + ATP → (S)-2-[5-Amino-1-(5-phospho-D-ribosyl)imidazole-4-carboxamido]succinate + ADP + H+ + phosphate | cytosol | 6.3.2.6 | Aeromonas_bestiarum_S25_bc25__testmultiplegenomes.RAST.CDS.1055 | -

Genes: Aeromonas_bestiarum_S25_bc25__testmultiplegenomes.RAST.CDS.3408, Aeromonas_bestiarum_S25_bc25__testmultiplegenomes.RAST.CDS.2389, Aeromonas_bestiarum_S25_bc25__testmultiplegenomes.RAST.CDS.1000, Aeromonas_bestiarum_S25_bc25__testmultiplegenomes.RAST.CDS.4676, Aeromonas_bestiarum_S25_bc25__testmultiplegenomes.RAST.CDS.3188, Aeromonas_bestiarum_S25_bc25__testmultiplegenomes.RAST.CDS.2416, Aeromonas_bestiarum_S25_bc25__testmultiplegenomes.RAST.CDS.2268, Aeromonas_bestiarum_S25_bc25__testmultiplegenomes.RAST.CDS.2669, Aeromonas_bestiarum_S25_bc25__testmultiplegenomes.RAST.CDS.999, Aeromonas_bestiarum_S25_bc25__testmultiplegenomes.RAST.CDS.3187, Aeromonas_bestiarum_S25_bc25__testmultiplegenomes.RAST.CDS.1055, Aeromonas_bestiarum_S25_bc25__testmultiplegenomes.RAST.CDS.1917

Subsystem: Purine synthesis